# RNA processing > organelle machinery > RNA modification > C-to-U RNA editing > PPR-type RNA editing factor activities > RNA editing factor (DOT4)

Organism: Oryza sativa Japonica Group
Source: MapMan bin assignment (MapMan store resource 541)

Genes assigned to this bin (1):
- LOC4327084 (pentatricopeptide repeat-containing protein DOT4, chloroplastic)

Identifier: 16.6.2.2.4.59
Parent bin: RNA processing > organelle machinery > RNA modification > C-to-U RNA editing > PPR-type RNA editing factor activities
